Organism: Xenorhabdus vietnamensis. Proteins placed by automatic annotation (unreviewed entries).

Member: chorismate lyase (EC 4.1.3.40). Genes: ubiC (Xvie_01645, A0A1Y2SG68)
  chorismate = 4-hydroxybenzoate + pyruvate [RHEA:16505]
Member: 4-hydroxybenzoate polyprenyltransferase (EC 2.5.1.39). Genes: ubiA_2 (Xvie_01646, A0A1Y2SC31)
  all-trans-octaprenyl diphosphate + 4-hydroxybenzoate = 4-hydroxy-3-(all-trans-octaprenyl)benzoate + diphosphate [RHEA:27782]
Member: 2-methoxy-6-polyprenyl-1,4-benzoquinol methylase (EC 2.1.1.201); demethylmenaquinone methyltransferase (EC 2.1.1.163). Genes: ubiE (Xvie_01693, A0A1Y2SAT6)
  a 2-methoxy-6-(all-trans-polyprenyl)benzene-1,4-diol + S-adenosyl-L-methionine = a 5-methoxy-2-methyl-3-(all-trans-polyprenyl)benzene-1,4-diol + S-adenosyl-L-homocysteine + H(+) [RHEA:28286]
  a 2-demethylmenaquinol + S-adenosyl-L-methionine = a menaquinol + S-adenosyl-L-homocysteine + H(+) [RHEA:42640]
Member: 4-hydroxy-3-polyprenylbenzoate decarboxylase (EC 4.1.1.98). Genes: ubiD (Xvie_01701, A0A1Y2SDC3)
  a 4-hydroxy-3-(all-trans-polyprenyl)benzoate + H(+) = a 2-(all-trans-polyprenyl)phenol + CO2 [RHEA:41680]
Member: 3-demethylubiquinol 3-O-methyltransferase (EC 2.1.1.64); 2-polyprenyl-6-hydroxyphenol methylase (EC 2.1.1.222). Genes: ubiG (Xvie_01164, A0A1Y2SIB2)
  a 3-demethylubiquinol + S-adenosyl-L-methionine = a ubiquinol + S-adenosyl-L-homocysteine + H(+) [RHEA:44380]
  a 3-(all-trans-polyprenyl)benzene-1,2-diol + S-adenosyl-L-methionine = a 2-methoxy-6-(all-trans-polyprenyl)phenol + S-adenosyl-L-homocysteine + H(+) [RHEA:31411]
Other members. Genes: ubiB_2 (Xvie_01695, A0A1Y2SAR2), ubiJ (Xvie_01694, A0A1Y2SCY6), Xvie_01422 (A0A1Y2SGN9), ubiK (Xvie_00979, A0A1Y2SGV5), Xvie_01423 (A0A1Y2SH25), Xvie_00800 (A0A1Y2SHK0)

Pathway: ubiquinone biosynthesis (cofactor biosynthesis) in Xenorhabdus vietnamensis.
